Path2Models BMID000000141102: D-Glutamine and D-glutamate metabolism
Organism: Pelotomaculum thermopropionicum (strain DSM 13744 / JCM 10971 / SI)
6 reactions and 12 genes.
The model assigns no subsystems; reactions are grouped by the KEGG pathway of their KEGG reaction, so a group may be only a fragment of its pathway. Arrows are two-way because the pipeline did not curate directions.

1. UDP-N-acetylmuramoyl-L-alanine:D-glutamate ligase(ADP-forming), EC 6.3.2.9
   H(+) + ADP + phosphate + UDP-N-acetylmuramoyl-L-alanyl-D-glutamate(4-) <-> UDP-N-acetylmuramoyl-L-alaninate(3-) + ATP + D-glutamate  (intracellular)
   Genes: PTH_1863
   KEGG R02783

2. glutamate racemase, EC 5.1.1.3
   L-glutamate <-> D-glutamate  (intracellular)
   Genes: PTH_0787 or PTH_0922
   KEGG R00260

3. UDP-N-acetylmuramate:L-alanine ligase (ADP-forming), EC 6.3.2.8
   H(+) + UDP-N-acetylmuramoyl-L-alaninate(3-) + ADP + phosphate <-> ATP + L-alanine zwitterion + UDP-N-acetyl-alpha-D-muramate  (intracellular)
   Genes: PTH_1860
   KEGG R03193

4. L-Glutamine amidohydrolase, EC 1.4.1.13, 1.4.7.1, 3.5.1.2, 3.5.1.38, 4.3.3.6, 6.3.5.4, 6.3.5.5
   H2O + L-glutamine zwitterion <-> NH4(+) + L-glutamate  (intracellular)
   Genes: PTH_0733 or PTH_0909 or PTH_2298
   KEGG R00256

5. L-Glutamate:NADP+ oxidoreductase (deaminating), EC 1.4.1.13, 1.4.1.2, 1.4.1.3, 1.4.1.4
   H2O + NADP(+) + L-glutamate <-> H(+) + NH4(+) + 2-oxoglutarate + NADPH  (intracellular)
   Genes: PTH_0050 or PTH_0735 or PTH_1181 or PTH_1421 or PTH_1798
   KEGG R00248

6. L-glutamate:NAD+ oxidoreductase (deaminating), EC 1.4.1.2, 1.4.1.3, 1.4.1.4
   H2O + NAD(+) + L-glutamate <-> H(+) + NADH(2-) + NH4(+) + 2-oxoglutarate  (intracellular)
   Genes: PTH_0050 or PTH_0735 or PTH_1181 or PTH_1421 or PTH_1798
   KEGG R00243

Genes: PTH_0050, PTH_0735, PTH_1181, PTH_1421, PTH_1798, PTH_1860, PTH_1863, PTH_0787, PTH_0922, PTH_0733, PTH_0909, PTH_2298